2494701.30 (emmamglass/ProbioticsAndWomensHealth): Glycerolipid metabolism
Organism: Enterobacter chengduensis
14 reactions and 21 genes.
The model file names no subsystems; reactions are grouped by the subsystem or pathway that their identifiers have in BiGG, VMH, KEGG or MetaCyc, so a group may be only a fragment of its pathway.
The model names genes by KEGG entries, such as echg:FY206_24135. These are probably homologs, not this organism's own genes.

- 2,3-Di-O-acyl-1-O-(6-O-alpha-D-galactosyl-beta-D-galactosyl)-D- glycerol + H2O ⇌ MGDG + alpha-D-Galactose in the cytosol. Digalactosyl-diacylglycerol galactohydrolase (EC 3.2.1.22), encoded by echg:FY206_24135.
- D-Glyceraldehyde + H2O + NAD → Glycerate + NADH + 2 H+ in the cytosol. D-Glyceraldehyde:Nad+ Oxidoreductase (EC 1.2.1.3), encoded by sld:T261_0279.
- Triglyceride + H2O ⇌ 1,2-Diacyl-sn-glycerol + H+ + Fatty acid in the cytosol. Triacylglycerol acylhydrolase (EC 3.1.1.3), encoded by sulj:SJPD1_0980.
- 1,3-Propanediol + NAD ⇌ NADH + H+ + 3-Hydroxypropanal in the cytosol. propane-1,3-diol:NAD+ 1-oxidoreductase (EC 1.1.1.202), encoded by ecln:ECNIH4_18110.
- ATP + Glycerol ⇌ ADP + H+ + Glycerol-3-phosphate in the cytosol. ATP:glycerol 3-phosphotransferase (EC 2.7.1.30), encoded by echg:FY206_24000.
- 1,2-Diacyl-sn-glycerol + ATP ⇌ 1,2-diacyl-sn-glycerol 3-phosphate + ADP + H+ in the cytosol. ATP:1,2-diacylglycerol 3-phosphotransferase (EC 2.7.1.107), encoded by echg:FY206_01560 or plv:ERIC2_c08400 or rbs:RHODOSMS8_01807.
- NAD + Glycerol ⇌ Glycerone + NADH + H+ in the cytosol. Glycerol:Nad+ 2-Oxidoreductase (EC 1.1.1.6), encoded by syne:Syn6312_2243 or echg:FY206_23910 or ecln:ECNIH4_18130.
- ATP + Glycerone ⇌ ADP + H+ + Glycerone-phosphate in the cytosol. ATP:glycerone phosphotransferase (EC 2.7.1.29), encoded by echg:FY206_21960 or ecln:ECNIH4_18150.
- Glycerol → 3-Hydroxypropanal + H2O in the cytosol. Glycerol Hydro-Lyase (3-Hydroxypropanal-Forming) (EC 4.2.1.30), encoded by ecln:ECNIH4_18100 or ecln:ECNIH4_18090 or ecln:ECNIH4_18095.
- H2O + 1,2-Diacyl-sn-glycerol ⇌ Carboxylic acid + Glyceride + H+ in the cytosol. Diacylglycerol Acylhydrolase (EC 3.1.1.3, 3.1.1.79), encoded by sulj:SJPD1_0980.
- H2O + Glyceride ⇌ Carboxylic acid + H+ + Glycerol in the cytosol. Monoacylglycerol Acylhydrolase (EC 3.1.1.23, 3.1.1.79), encoded by btd:BTI_1121 or hau:Haur_2956.
- Diglucosyl-diacylglycerol + Phosphatidylglycerol ⇌ Glycerophosphoglycoglycerolipid + 1,2-Diacyl-sn-glycerol in the cytosol. Phosphatidylglycerol:Membrane-Derived-Oligosaccharide-D-Glucose Glycerophosphotransferase (EC 2.7.8.20), encoded by emar:D1013_12115.
- UDP-glucose + 1,2-Diacyl-sn-glycerol ⇌ Glcbeta1->3acyl2Gro + UDP in the cytosol. UDPglucose:1,2-diacylglycerol 3-D-glucosyltransferase (EC 2.4.1.157, 2.4.1.336), encoded by mko:MKLM6_1824 or mbf:BHV42_03375.
- Glcbeta1->3acyl2Gro + UDP-glucose ⇌ Diglucosyl-diacylglycerol + UDP in the cytosol. Diglucosyl diacylglycerol synthase (EC 2.4.1.-, 2.4.1.315), encoded by mko:MKLM6_1824.

Genes: echg:FY206_24135, sld:T261_0279, echg:FY206_24000, echg:FY206_01560, plv:ERIC2_c08400, rbs:RHODOSMS8_01807, syne:Syn6312_2243, echg:FY206_23910, ecln:ECNIH4_18130, ecln:ECNIH4_18100, ecln:ECNIH4_18090, ecln:ECNIH4_18095, sulj:SJPD1_0980, echg:FY206_21960, ecln:ECNIH4_18150, emar:D1013_12115, btd:BTI_1121, hau:Haur_2956, mko:MKLM6_1824, mbf:BHV42_03375, ecln:ECNIH4_18110